Organism: Yoonia sediminilitoris. Proteins placed by automatic annotation (unreviewed entries).

Sub-pathway: sulfite from sulfate
Step 1 of 3: sulfate adenylyltransferase (EC 2.7.7.4); adenylyl-sulfate kinase (EC 2.7.1.25). Genes: cysC (C8N45_101109, A0A2T6KPS3)
  sulfate + ATP + H(+) = adenosine 5'-phosphosulfate + diphosphate [RHEA:18133]
  adenosine 5'-phosphosulfate + ATP = 3'-phosphoadenylyl sulfate + ADP + H(+) [RHEA:24152]

Pathway: hydrogen sulfide biosynthesis (sulfur metabolism) in Yoonia sediminilitoris.
